A KEGG organism pathway
Organism: Breviolum minutum Mf 1.05b.01 (Symbiodinium minutum Mf 1.05b.01) (Eukaryotes > Eukaryota > Sar > Alveolata)
Derived from the reference map by orthology, which does not show that the pathway is active here.

Reactions
- L-Methionine => S-Adenosyl-L-methionine. Orthophosphate + Diphosphate + S-Adenosyl-L-methionine <=> ATP + L-Methionine + H2O (R00177, EC 2.5.1.6). Catalysed by S-adenosylmethionine synthetase: symbB.v1.2.032756.t1 (v1.2.032756.t1), symbB.v1.2.000238.t1 (v1.2.000238.t1), symbB.v1.2.006064.t1 (v1.2.006064.t1).
- cis-beta-D-Glucosyl-2-hydroxycinnamate => cis-2-Hydroxycinnamate. cis-beta-D-Glucosyl-2-hydroxycinnamate + H2O <=> cis-2-Hydroxycinnamate + D-Glucose (R04998, EC 3.2.1.21). Catalysed by beta-glucosidase: symbB.v1.2.023930.t1 (v1.2.023930.t1), symbB.v1.2.002007.t1 (v1.2.002007.t1), symbB.v1.2.002007.t2 (v1.2.002007.t2), symbB.v1.2.002007.t3 (v1.2.002007.t3), symbB.v1.2.027702.t1 (v1.2.027702.t1).

This pathway is Biosynthesis of various plant secondary metabolites - Breviolum minutum Mf 1.05b.01 (Symbiodinium minutum Mf 1.05b.01).
KEGG pathway smin00999
Class: Metabolism > Biosynthesis of other secondary metabolites
